C5-Branched dibasic acid metabolism - Flavihumibacter rivuli
KEGG pathway flv00660
Organism: Flavihumibacter rivuli (Prokaryotes > Bacteria > Bacteroidota > Flavihumibacter)
The steps and any description are KEGG's general ones. This genome's genes are matched to them by orthology.
Only part of this genome's gene assignments is listed here.
Class: Metabolism > Carbohydrate metabolism

Isoleucine biosynthesis, pyruvate => 2-oxobutanoate (module M00535, complete in this genome):
(1) Pyruvate => (R)-2-Methylmalate. Acetyl-CoA + Pyruvate + H2O <=> (R)-2-Methylmalate + CoA (R07399, EC 2.3.3.21). Catalysed by (R)-citramalate synthase: KJS94_09610.
(2) (R)-2-Methylmalate <=> 2-Methylmaleate. (R)-2-Methylmalate <=> 2-Methylmaleate + H2O (R03896, EC 4.2.1.35). Catalysed by 3-isopropylmalate/(R)-2-methylmalate dehydratase large subunit: leuC (KJS94_09600); 3-isopropylmalate/(R)-2-methylmalate dehydratase small subunit: leuD (KJS94_09605).
(3) 2-Methylmaleate <=> D-erythro-3-Methylmalate. 2-Methylmaleate + H2O <=> D-erythro-3-Methylmalate (R03898, EC 4.2.1.35). Catalysed by 3-isopropylmalate/(R)-2-methylmalate dehydratase large subunit: leuC; 3-isopropylmalate/(R)-2-methylmalate dehydratase small subunit: leuD.
(4) D-erythro-3-Methylmalate <=> 2-Oxobutanoate. 2-Oxobutanoate + CO2 + NADH + H+ <=> D-erythro-3-Methylmalate + NAD+ (R00994, EC 1.1.1.85). Catalysed by 3-isopropylmalate dehydrogenase: leuB (KJS94_07945), leuB (KJS94_09615).

Further reactions:
* Pyruvate => (S)-2-Acetolactate. (S)-2-Acetolactate + CO2 <=> 2 Pyruvate (R00226, EC 2.2.1.6). Catalysed by acetolactate synthase I/II/III large subunit: KJS94_05660, ilvB (KJS94_07960); acetolactate synthase I/III small subunit: ilvN (KJS94_07965).
* Itaconate <=> Itaconyl-CoA. ATP + Itaconate + CoA <=> ADP + Orthophosphate + Itaconyl-CoA (R02404, EC 6.2.1.5). Catalysed by succinyl-CoA synthetase alpha subunit: sucD (KJS94_00180); succinyl-CoA synthetase beta subunit: sucC (KJS94_03135).

Modules complete in this genome:
* Isoleucine biosynthesis, pyruvate => 2-oxobutanoate (M00535)
